Inositol phosphate metabolism - Sciurus carolinensis (gray squirrel)
KEGG pathway ncar00562
Organism: Sciurus carolinensis (gray squirrel) (Eukaryotes > Animals > Mammals > Rodents)
Derived from the reference map by orthology, which does not show that the pathway is active here.
Class: Metabolism > Carbohydrate metabolism

Inositol phosphate metabolism, PI=> PIP2 => Ins(1,4,5)P3 => Ins(1,3,4,5)P4 (module M00130, complete in this genome)
Step 1: 1-Phosphatidyl-D-myo-inositol => 1-Phosphatidyl-1D-myo-inositol 4-phosphate. ATP + 1-Phosphatidyl-D-myo-inositol <=> ADP + 1-Phosphatidyl-1D-myo-inositol 4-phosphate (R03361, EC 2.7.1.67). Catalysed by phosphatidylinositol 4-kinase A: Pi4ka (124990323); phosphatidylinositol 4-kinase type 2: Pi4k2b (124994947), Pi4k2a (124984722); phosphatidylinositol 4-kinase B: Pi4kb (124980589).
Step 2: 1-Phosphatidyl-1D-myo-inositol 4-phosphate => 1-Phosphatidyl-D-myo-inositol 4,5-bisphosphate. ATP + 1-Phosphatidyl-1D-myo-inositol 4-phosphate <=> ADP + 1-Phosphatidyl-D-myo-inositol 4,5-bisphosphate (R03469, EC 2.7.1.68). Catalysed by 1-phosphatidylinositol-4-phosphate 5-kinase: 124985152, Pip5k1c (124968452), Pip5k1b (124964293), Pip5k1a (124982128); phosphatidylinositol-4-phosphate 5-kinase-like protein 1: Pip5kl1 (124964899).
Step 3: 1-Phosphatidyl-D-myo-inositol 4,5-bisphosphate => D-myo-Inositol 1,4,5-trisphosphate. 1-Phosphatidyl-D-myo-inositol 4,5-bisphosphate + H2O <=> D-myo-Inositol 1,4,5-trisphosphate + 1,2-Diacyl-sn-glycerol (R03435, EC 3.1.4.11). Catalysed by phosphatidylinositol phospholipase C, gamma-1: Plcg1 (124977089); phosphatidylinositol phospholipase C, delta: Plcd1 (124969395), Plcd4 (124979007), Plcd3 (124981303); phosphatidylinositol phospholipase C, beta: Plcb1 (124976705), Plcb3 (124959812), Plcb2 (124977474), Plcb4 (124972679); phosphatidylinositol phospholipase C, gamma-2: Plcg2 (124966613); phosphatidylinositol phospholipase C, epsilon: Plce1 (124984889); phosphatidylinositol phospholipase C, zeta: Plcz1 (124982822); phosphatidylinositol phospholipase C, eta: Plch1 (124993218), Plch2 (124987163).
Step 4: D-myo-Inositol 1,4,5-trisphosphate => 1D-myo-Inositol 1,3,4,5-tetrakisphosphate. ATP + D-myo-Inositol 1,4,5-trisphosphate <=> ADP + 1D-myo-Inositol 1,3,4,5-tetrakisphosphate (R03433, EC 2.7.1.127). Catalysed by 1D-myo-inositol-triphosphate 3-kinase: Itpka (124977305), Itpkb (124961559), Itpkc (124966529).

Inositol phosphate metabolism, Ins(1,3,4,5)P4 => Ins(1,3,4)P3 => myo-inositol (module M00131, complete in this genome)
Step 1: 1D-myo-Inositol 1,3,4,5-tetrakisphosphate => 1D-myo-Inositol 1,3,4-trisphosphate. 1D-myo-Inositol 1,3,4,5-tetrakisphosphate + H2O <=> 1D-myo-Inositol 1,3,4-trisphosphate + Orthophosphate (R03430, EC 3.1.3.56). Catalysed by inositol polyphosphate 5-phosphatase INPP5A: Inpp5a (124985368); inositol polyphosphate 5-phosphatase INPP5J/K: Inpp5j (124991955), Inpp5k (124981325).
Step 2: 1D-myo-Inositol 1,3,4-trisphosphate => D-myo-Inositol 3,4-bisphosphate. 1D-myo-Inositol 1,3,4-trisphosphate + H2O <=> D-myo-Inositol 3,4-bisphosphate + Orthophosphate (R03427, EC 3.1.3.57). Catalysed by inositol polyphosphate 1-phosphatase: Inpp1 (124981282).
Step 3: D-myo-Inositol 3,4-bisphosphate => 1D-myo-Inositol 3-phosphate. D-myo-Inositol 3,4-bisphosphate + H2O <=> 1D-myo-Inositol 3-phosphate + Orthophosphate (R04372, EC 3.1.3.66). Catalysed by inositol polyphosphate-4-phosphatase: Inpp4b (124994423), Inpp4a (124963695).
Step 4: 1D-myo-Inositol 3-phosphate => myo-Inositol. 1D-myo-Inositol 3-phosphate + H2O <=> myo-Inositol + Orthophosphate (R01187, EC 3.1.3.25). Catalysed by myo-inositol-1(or 4)-monophosphatase: Impa1 (124958718), Impa2 (124965717).

Inositol phosphate metabolism, Ins(1,3,4)P3 => phytate (module M00132, complete in this genome)
Step 1: 1D-myo-Inositol 1,3,4-trisphosphate => 1D-myo-Inositol 1,3,4,6-tetrakisphosphate. ATP + 1D-myo-Inositol 1,3,4-trisphosphate <=> ADP + 1D-myo-Inositol 1,3,4,6-tetrakisphosphate (R03429, EC 2.7.1.159). Catalysed by inositol-1,3,4-trisphosphate 5/6-kinase / inositol-tetrakisphosphate 1-kinase: Itpk1 (124977037).
Step 2: 1D-myo-Inositol 1,3,4,6-tetrakisphosphate => 1D-myo-Inositol 1,3,4,5,6-pentakisphosphate. ATP + 1D-myo-Inositol 1,3,4,6-tetrakisphosphate <=> ADP + 1D-myo-Inositol 1,3,4,5,6-pentakisphosphate (R03478, EC 2.7.1.140). Catalysed by inositol-polyphosphate multikinase: Ipmk (124984625), 124974079.
Step 3: 1D-myo-Inositol 1,3,4,5,6-pentakisphosphate => Phytic acid. Phytic acid + ADP <=> 1D-myo-Inositol 1,3,4,5,6-pentakisphosphate + ATP (R05202, EC 2.7.1.158). Catalysed by inositol-pentakisphosphate 2-kinase: Ippk (124965268).

Further reactions
1-Phosphatidyl-D-myo-inositol => Inositol 1-phosphate. 1-Phosphatidyl-D-myo-inositol + H2O <=> Inositol 1-phosphate + 1,2-Diacyl-sn-glycerol (R03332, EC 3.1.4.11). Catalysed by phosphatidylinositol phospholipase C, gamma-1: Plcg1; phosphatidylinositol phospholipase C, delta: Plcd1, Plcd4, Plcd3; phosphatidylinositol phospholipase C, beta: Plcb1, Plcb3, Plcb2, Plcb4; phosphatidylinositol phospholipase C, gamma-2: Plcg2; phosphatidylinositol phospholipase C, epsilon: Plce1; phosphatidylinositol phospholipase C, zeta: Plcz1; phosphatidylinositol phospholipase C, eta: Plch1, Plch2.
Inositol 1-phosphate => myo-Inositol. Inositol 1-phosphate + H2O <=> myo-Inositol + Orthophosphate (R01185, EC 3.1.3.25). Catalysed by myo-inositol-1(or 4)-monophosphatase: Impa1, Impa2.
3-Oxopropanoate => Acetyl-CoA. 3-Oxopropanoate + CoA + NAD+ <=> Acetyl-CoA + CO2 + NADH + H+ (R00705, EC 1.2.1.18, 1.2.1.27). Catalysed by malonate-semialdehyde dehydrogenase (acetylating) / methylmalonate-semialdehyde dehydrogenase: Aldh6a1 (124976685).
3-Oxopropanoate => Acetyl-CoA. 3-Oxopropanoate + CoA + NADP+ <=> Acetyl-CoA + CO2 + NADPH + H+ (R00706, EC 1.2.1.18). Catalysed by malonate-semialdehyde dehydrogenase (acetylating) / methylmalonate-semialdehyde dehydrogenase: Aldh6a1.
Glycerone phosphate => D-Glyceraldehyde 3-phosphate. D-Glyceraldehyde 3-phosphate <=> Glycerone phosphate (R01015, EC 5.3.1.1). Catalysed by triosephosphate isomerase (TIM): 124963073, Tpi1 (124983399).
myo-Inositol => D-Glucuronate. myo-Inositol + Oxygen <=> D-Glucuronate + H2O (R01184, EC 1.13.99.1). Catalysed by inositol oxygenase: Miox (124982995).
myo-Inositol => 1-Phosphatidyl-D-myo-inositol. CDP-diacylglycerol + myo-Inositol <=> CMP + 1-Phosphatidyl-D-myo-inositol (R01802, EC 2.7.8.11). Catalysed by CDP-diacylglycerol--inositol 3-phosphatidyltransferase: Cdipt (124970688).
1-Phosphatidyl-D-myo-inositol => 1-Phosphatidyl-1D-myo-inositol 3-phosphate. ATP + 1-Phosphatidyl-D-myo-inositol <=> ADP + 1-Phosphatidyl-1D-myo-inositol 3-phosphate (R03362, EC 2.7.1.137, 2.7.1.154). Catalysed by phosphatidylinositol 3-kinase: Pik3c3 (124965428); phosphatidylinositol-4-phosphate 3-kinase: Pik3c2a (124958527), Pik3c2b (124962031), Pik3c2g (124982528).
1-Phosphatidyl-1D-myo-inositol 3-phosphate => 1-Phosphatidyl-D-myo-inositol. 1-Phosphatidyl-1D-myo-inositol 3-phosphate + H2O <=> 1-Phosphatidyl-D-myo-inositol + Orthophosphate (R03363, EC 3.1.3.64, 3.1.3.67). Catalysed by myotubularin: Mtm1 (124971744); phosphatidylinositol-3,4,5-trisphosphate 3-phosphatase and dual-specificity protein phosphatase PTEN: Pten (124984679).
Phosphatidylinositol-3,4,5-trisphosphate => 1-Phosphatidyl-D-myo-inositol 4,5-bisphosphate. Phosphatidylinositol-3,4,5-trisphosphate + H2O <=> 1-Phosphatidyl-D-myo-inositol 4,5-bisphosphate + Orthophosphate (R04513, EC 3.1.3.67). Catalysed by phosphatidylinositol-3,4,5-trisphosphate 3-phosphatase and dual-specificity protein phosphatase PTEN: Pten.
1-Phosphatidyl-D-myo-inositol 4,5-bisphosphate => 1-Phosphatidyl-1D-myo-inositol 4-phosphate. 1-Phosphatidyl-D-myo-inositol 4,5-bisphosphate + H2O <=> 1-Phosphatidyl-1D-myo-inositol 4-phosphate + Orthophosphate (R04404, EC 3.1.3.36). Catalysed by inositol polyphosphate 5-phosphatase INPP5B/F: Inpp5b (124995037), Ocrl (124972251), 124974979; inositol polyphosphate 5-phosphatase INPP5E: Inpp5e (124964352); synaptojanin: Synj1 (124992668), Synj2 (124988622).
1-Phosphatidyl-1D-myo-inositol 4-phosphate => 1-Phosphatidyl-1D-myo-inositol 3,4-bisphosphate. ATP + 1-Phosphatidyl-1D-myo-inositol 4-phosphate <=> ADP + 1-Phosphatidyl-1D-myo-inositol 3,4-bisphosphate (R05795, EC 2.7.1.154). Catalysed by phosphatidylinositol-4-phosphate 3-kinase: Pik3c2a, Pik3c2b, Pik3c2g.
1-Phosphatidyl-1D-myo-inositol 3,4-bisphosphate => 1-Phosphatidyl-1D-myo-inositol 3-phosphate. 1-Phosphatidyl-1D-myo-inositol 3,4-bisphosphate + H2O <=> 1-Phosphatidyl-1D-myo-inositol 3-phosphate + Orthophosphate (R07299, EC 3.1.3.66). Catalysed by inositol polyphosphate-4-phosphatase: Inpp4b, Inpp4a.
1-Phosphatidyl-1D-myo-inositol 3-phosphate => 1-Phosphatidyl-1D-myo-inositol 3,5-bisphosphate. ATP + 1-Phosphatidyl-1D-myo-inositol 3-phosphate <=> ADP + 1-Phosphatidyl-1D-myo-inositol 3,5-bisphosphate (R05802, EC 2.7.1.150). Catalysed by 1-phosphatidylinositol-3-phosphate 5-kinase: Pikfyve (124979871).
1-Phosphatidyl-1D-myo-inositol 3,5-bisphosphate => 1-Phosphatidyl-1D-myo-inositol 5-phosphate. 1-Phosphatidyl-1D-myo-inositol 3,5-bisphosphate + H2O <=> 1-Phosphatidyl-1D-myo-inositol 5-phosphate + Orthophosphate (R10928, EC 3.1.3.95). Catalysed by myotubularin: Mtm1; myotubularin-related protein 1/2: Mtmr2 (124958572), Mtmr1 (124971743); myotubularin-related protein 3/4: Mtmr3 (124990378), Mtmr4 (124980214); myotubularin-related protein 6/7/8: Mtmr6 (124985180), Mtmr8 (124972443), Mtmr7 (124983052); myotubularin-related protein 14: Mtmr14 (124971017).
1-Phosphatidyl-1D-myo-inositol 5-phosphate => 1-Phosphatidyl-D-myo-inositol 4,5-bisphosphate. ATP + 1-Phosphatidyl-1D-myo-inositol 5-phosphate <=> ADP + 1-Phosphatidyl-D-myo-inositol 4,5-bisphosphate (R05803, EC 2.7.1.149). Catalysed by 1-phosphatidylinositol-5-phosphate 4-kinase: Pip4k2a (124961635), Pip4k2b (124980426), Pip4k2c (124982293).
1-Phosphatidyl-D-myo-inositol 4,5-bisphosphate => Phosphatidylinositol-3,4,5-trisphosphate. ATP + 1-Phosphatidyl-D-myo-inositol 4,5-bisphosphate <=> ADP + Phosphatidylinositol-3,4,5-trisphosphate (R04545, EC 2.7.1.153). Catalysed by phosphatidylinositol-4,5-bisphosphate 3-kinase catalytic subunit alpha/beta/delta: Pik3cb (124993166), Pik3ca (124993330), Pik3cd (124963509); phosphatidylinositol-4,5-bisphosphate 3-kinase catalytic subunit gamma: Pik3cg (124991973).
Phosphatidylinositol-3,4,5-trisphosphate => 1-Phosphatidyl-1D-myo-inositol 3,4-bisphosphate. Phosphatidylinositol-3,4,5-trisphosphate + H2O <=> 1-Phosphatidyl-1D-myo-inositol 3,4-bisphosphate + Orthophosphate (R09827, EC 3.1.3.36, 3.1.3.86). Catalysed by inositol polyphosphate 5-phosphatase INPP5B/F: Inpp5b, Ocrl, 124974979; phosphatidylinositol-3,4,5-trisphosphate 5-phosphatase 1: Inpp5d (124980338); phosphatidylinositol-3,4,5-trisphosphate 5-phosphatase 2: Inppl1 (124959991); inositol polyphosphate 5-phosphatase INPP5E: Inpp5e; synaptojanin: Synj1, Synj2.
1-Phosphatidyl-1D-myo-inositol 3,5-bisphosphate => 1-Phosphatidyl-1D-myo-inositol 3-phosphate. 1-Phosphatidyl-1D-myo-inositol 3,5-bisphosphate + H2O <=> 1-Phosphatidyl-1D-myo-inositol 3-phosphate + Orthophosphate (R12124, EC 3.1.3.-). Catalysed by phosphatidylinositol 3,5-bisphosphate 5-phosphatase: Fig4 (124989551).
1-Phosphatidyl-1D-myo-inositol 4-phosphate => 1-Phosphatidyl-D-myo-inositol. 1-Phosphatidyl-1D-myo-inositol 4-phosphate + H2O <=> 1-Phosphatidyl-D-myo-inositol + Orthophosphate (R11680, EC 3.1.3.-). Catalysed by phosphatidylinositol 4-phosphatase: Sacm1l (124968324); phosphatidylinositol 4-phosphatase: Inpp5f (124984375).
D-myo-Inositol 1,4,5-trisphosphate => 1D-myo-Inositol 1,4-bisphosphate. D-myo-Inositol 1,4,5-trisphosphate + H2O <=> 1D-myo-Inositol 1,4-bisphosphate + Orthophosphate (R03394, EC 3.1.3.56). Catalysed by inositol polyphosphate 5-phosphatase INPP5A: Inpp5a; inositol polyphosphate 5-phosphatase INPP5J/K: Inpp5j, Inpp5k.
1D-myo-Inositol 1,4-bisphosphate => myo-Inositol 4-phosphate. 1D-myo-Inositol 1,4-bisphosphate + H2O <=> myo-Inositol 4-phosphate + Orthophosphate (R03393, EC 3.1.3.57). Catalysed by inositol polyphosphate 1-phosphatase: Inpp1.
myo-Inositol 4-phosphate => myo-Inositol. myo-Inositol 4-phosphate + H2O <=> myo-Inositol + Orthophosphate (R01186, EC 3.1.3.25). Catalysed by myo-inositol-1(or 4)-monophosphatase: Impa1, Impa2.
D-myo-Inositol 1,4,5-trisphosphate => 1D-myo-Inositol 1,4,5,6-tetrakisphosphate. ATP + D-myo-Inositol 1,4,5-trisphosphate <=> ADP + 1D-myo-Inositol 1,4,5,6-tetrakisphosphate (R05800, EC 2.7.1.151). Catalysed by inositol-polyphosphate multikinase: Ipmk, 124974079.
1D-myo-Inositol 1,4,5,6-tetrakisphosphate => 1D-myo-Inositol 1,3,4,5,6-pentakisphosphate. ATP + 1D-myo-Inositol 1,4,5,6-tetrakisphosphate <=> ADP + 1D-myo-Inositol 1,3,4,5,6-pentakisphosphate (R05801, EC 2.7.1.151). Catalysed by inositol-polyphosphate multikinase: Ipmk, 124974079.
1D-myo-Inositol 1,3,4,5-tetrakisphosphate => D-myo-Inositol 1,4,5-trisphosphate. 1D-myo-Inositol 1,3,4,5-tetrakisphosphate + H2O <=> D-myo-Inositol 1,4,5-trisphosphate + Orthophosphate (R03434, EC 3.1.3.62). Catalysed by multiple inositol-polyphosphate phosphatase / 2,3-bisphosphoglycerate 3-phosphatase: Minpp1 (124984525).
1D-myo-Inositol 1,3,4-trisphosphate => 1D-myo-Inositol 1,3,4,5-tetrakisphosphate. ATP + 1D-myo-Inositol 1,3,4-trisphosphate <=> ADP + 1D-myo-Inositol 1,3,4,5-tetrakisphosphate (R03428, EC 2.7.1.159). Catalysed by inositol-1,3,4-trisphosphate 5/6-kinase / inositol-tetrakisphosphate 1-kinase: Itpk1.
D-myo-Inositol 1,3-bisphosphate => Inositol 1-phosphate. D-myo-Inositol 1,3-bisphosphate + H2O <=> Inositol 1-phosphate + Orthophosphate (R03330, EC 3.1.3.64). Catalysed by myotubularin: Mtm1.
1D-myo-Inositol 3,4,5,6-tetrakisphosphate <=> 1D-myo-Inositol 1,3,4,5,6-pentakisphosphate. ATP + 1D-myo-Inositol 3,4,5,6-tetrakisphosphate <=> ADP + 1D-myo-Inositol 1,3,4,5,6-pentakisphosphate (R03479, EC 2.7.1.134). Catalysed by inositol-1,3,4-trisphosphate 5/6-kinase / inositol-tetrakisphosphate 1-kinase: Itpk1.
D-Glucose 6-phosphate <=> 1D-myo-Inositol 3-phosphate (R07324, EC 5.5.1.4). Catalysed by myo-inositol-1-phosphate synthase: Isyna1 (124968990).

Compounds on the reference map, across all species
Acetyl-CoA; D-Glucose 6-phosphate; Glycerone phosphate; D-Glyceraldehyde 3-phosphate; myo-Inositol; D-Glucuronate; 3-Oxopropanoate; D-Tagaturonate; 1,2-Diacyl-sn-glycerol; 2,4,6/3,5-Pentahydroxycyclohexanone; Inositol 1-phosphate; 1-Phosphatidyl-D-myo-inositol; Phytic acid; 1D-myo-Inositol 1,4-bisphosphate; 1D-myo-Inositol 1,3,4-trisphosphate; D-myo-Inositol 1,4,5-trisphosphate; 1D-myo-Inositol 1,3,4,5-tetrakisphosphate; 1-Phosphatidyl-1D-myo-inositol 4-phosphate; 1D-myo-Inositol 1,3,4,5,6-pentakisphosphate; myo-Inositol 4-phosphate; D-Bornesitol; L-Bornesitol; 1D-myo-Inositol 3-phosphate; D-myo-Inositol 1,3-bisphosphate; D-myo-Inositol 3,4-bisphosphate; 3D-3,5/4-Trihydroxycyclohexane-1,2-dione; 1D-myo-Inositol 1,3,4,6-tetrakisphosphate; 1D-myo-Inositol 3,4,5,6-tetrakisphosphate; 1-Phosphatidyl-1D-myo-inositol 3-phosphate; D-myo-Inositol 1,2,4,5,6-pentakisphosphate; Inositol 1,2,3,5,6-pentakisphosphate; 1-Phosphatidyl-D-myo-inositol 4,5-bisphosphate; Phosphatidylinositol-3,4,5-trisphosphate; scyllo-Inositol; 2-Deoxy-5-keto-D-gluconic acid; 2-Deoxy-5-keto-D-gluconic acid 6-phosphate; 1-Phosphatidyl-1D-myo-inositol 3,4-bisphosphate; 1D-myo-Inositol 1,4,5,6-tetrakisphosphate; 1-Phosphatidyl-1D-myo-inositol 3,5-bisphosphate; 1-Phosphatidyl-1D-myo-inositol 5-phosphate; 5-Deoxy-D-glucuronate; CDP-1L-myo-inositol; Bis(1L-myo-inositol)-3,1'-phosphate 1-phosphate; 1D-chiro-Inositol; 1-Keto-D-chiro-inositol; 3-Dehydro-scyllo-inosose; 5-Dehydro-L-gluconate

Modules complete in this genome
Inositol phosphate metabolism, PI=> PIP2 => Ins(1,4,5)P3 => Ins(1,3,4,5)P4 (M00130)
Inositol phosphate metabolism, Ins(1,3,4,5)P4 => Ins(1,3,4)P3 => myo-inositol (M00131)
Inositol phosphate metabolism, Ins(1,3,4)P3 => phytate (M00132)

Related pathways
Glycolysis / Gluconeogenesis; Citrate cycle (TCA cycle); Pentose and glucuronate interconversions; Glycerophospholipid metabolism
